Ectoine biosynthesis in Vibrio sinensis

Class: Amine and polyamine biosynthesis. Proteins placed by automatic annotation (unreviewed entries).

Sub-pathway: L-ectoine from L-aspartate 4-semialdehyde
Step 1 of 3: diaminobutyrate--2-oxoglutarate transaminase (EC 2.6.1.76). Genes: ectB (DZ860_10800, A0A3A6QLF2)
  L-2,4-diaminobutanoate + 2-oxoglutarate = L-aspartate 4-semialdehyde + L-glutamate [RHEA:11160]
Step 2 of 3: diaminobutyrate acetyltransferase (EC 2.3.1.178). Genes: ectA (DZ860_10795, A0A3A6QG57)
  L-2,4-diaminobutanoate + acetyl-CoA = (2S)-4-acetamido-2-aminobutanoate + CoA + H(+) [RHEA:16901]
Step 3 of 3: ectoine synthase (EC 4.2.1.108). Genes: ectC (DZ860_10805, A0A3A6QQV9)
  (2S)-4-acetamido-2-aminobutanoate = L-ectoine + H2O [RHEA:17281]
